Pyruvate metabolism in Sutterella sp. CAG:521 (metagenomic species pangenome msp_0675)
Subsystem of Gut microbiome atlas model msp_0675, a genome-scale metabolic model of Sutterella sp. CAG:521 (metagenomic species pangenome msp_0675). It holds 8 reactions.
The model file names no subsystems; reactions are grouped by the subsystem or pathway that their identifiers have in BiGG, VMH, KEGG or MetaCyc, so a group may be only a fragment of its pathway.

- NAD + L-Malate ⇌ NADH + CO2 + Pyruvate in the cytosol. (S)-Malate:NADP+ oxidoreductase(oxaloacetate-decarboxylating) (EC 1.1.1.38, 1.1.1.39, 1.1.1.40, 4.1.1.3), no gene assigned.
- H2O + ATP + Pyruvate → Phosphate + AMP + Phosphoenolpyruvate + H+ in the cytosol. ATP:pyruvate,water phosphotransferase (EC 2.7.9.2), no gene assigned.
- CoA + Pyruvate → Acetyl-CoA + Formate in the cytosol. Acetyl-CoA:formate C-acetyltransferase (EC 2.3.1.54), no gene assigned.
- Acetyl-CoA + Propionate ⇌ Acetate + Propionyl-CoA in the cytosol. Acetyl-CoA:propanoate CoA-transferase (EC 2.8.3.1), no gene assigned.
- NADP + L-Malate ⇌ NADPH + CO2 + Pyruvate in the cytosol. (S)-Malate:NADP+ oxidoreductase(oxaloacetate-decarboxylating) (EC 1.1.1.38, 1.1.1.39, 1.1.1.40, 4.1.1.3), no gene assigned.
- Oxaloacetate + H+ → CO2 + Pyruvate in the cytosol. Oxaloacetate carboxy-lyase (EC 4.1.1.3), no gene assigned.
- H2O + (R)-S-Lactoylglutathione → GSH + H+ + D-Lactate in the cytosol. S-(2-Hydroxyacyl)glutathione hydrolase (EC 3.1.2.6), no gene assigned.
- (R)-S-Lactoylglutathione → GSH + 2-Oxopropanal in the cytosol. (R)-S-Lactoylglutathione methylglyoxal-lyase (isomerizing) (EC 4.4.1.5), no gene assigned.